7,8-dihydroneopterin triphosphate biosynthesis in Propioniferax innocua

Class: Cofactor biosynthesis. Proteins placed by automatic annotation (unreviewed entries).

Sub-pathway: 7,8-dihydroneopterin triphosphate from GTP
Step 1 of 1: GTP cyclohydrolase I (EC 3.5.4.16). Genes: folE (FB460_1986, A0A542ZCQ1)
  GTP + H2O = 7,8-dihydroneopterin 3'-triphosphate + formate + H(+) [RHEA:17473]
